Amino sugar and nucleotide sugar metabolism - Xanthomonas hydrangeae
KEGG pathway xhd00520
Organism: Xanthomonas hydrangeae (Prokaryotes > Bacteria > other Gammaproteobacteria > Xanthomonas)
Projected from a reference pathway through KEGG orthologs, so not all of it need apply to this organism.
Class: Metabolism > Glycan biosynthesis and metabolism

UDP-MurNAc biosynthesis, Fru-6P => UDP-MurNAc (module M00995, complete in this genome)
(1) D-Fructose 6-phosphate => D-Glucosamine 6-phosphate. L-Glutamine + D-Fructose 6-phosphate <=> L-Glutamate + D-Glucosamine 6-phosphate (R00768, EC 2.6.1.16). Catalysed by glutamine---fructose-6-phosphate transaminase (isomerizing): glmS_1 (LMG31886_08300), glmS_2 (LMG31886_37230).
(2) D-Glucosamine 6-phosphate <=> alpha-D-Glucosamine 1-phosphate. alpha-D-Glucosamine 1-phosphate <=> D-Glucosamine 6-phosphate (R02060, EC 5.4.2.10). Catalysed by phosphoglucosamine mutase: glmM_1 (LMG31886_16320).
(3) alpha-D-Glucosamine 1-phosphate => N-Acetyl-alpha-D-glucosamine 1-phosphate. Acetyl-CoA + alpha-D-Glucosamine 1-phosphate <=> CoA + N-Acetyl-alpha-D-glucosamine 1-phosphate (R05332, EC 2.3.1.157). Catalysed by bifunctional UDP-N-acetylglucosamine pyrophosphorylase / glucosamine-1-phosphate N-acetyltransferase: glmU_2 (LMG31886_37320).
(4) N-Acetyl-alpha-D-glucosamine 1-phosphate => UDP-N-acetyl-alpha-D-glucosamine. UTP + N-Acetyl-alpha-D-glucosamine 1-phosphate <=> Diphosphate + UDP-N-acetyl-alpha-D-glucosamine (R00416, EC 2.7.7.23). Catalysed by bifunctional UDP-N-acetylglucosamine pyrophosphorylase / glucosamine-1-phosphate N-acetyltransferase: glmU_2.
(5) UDP-N-acetyl-alpha-D-glucosamine => UDP-N-acetyl-3-(1-carboxyvinyl)-D-glucosamine. Phosphoenolpyruvate + UDP-N-acetyl-alpha-D-glucosamine <=> UDP-N-acetyl-3-(1-carboxyvinyl)-D-glucosamine + Orthophosphate (R00660, EC 2.5.1.7). Catalysed by UDP-N-acetylglucosamine 1-carboxyvinyltransferase: murA (LMG31886_13910).
(6) UDP-N-acetyl-3-(1-carboxyvinyl)-D-glucosamine => UDP-N-acetylmuramate. UDP-N-acetylmuramate + NAD+ <=> UDP-N-acetyl-3-(1-carboxyvinyl)-D-glucosamine + NADH + H+ (R03191, EC 1.3.1.98). Catalysed by UDP-N-acetylmuramate dehydrogenase: murB (LMG31886_25030). Alternatively: UDP-N-acetylmuramate + NADP+ <=> UDP-N-acetyl-3-(1-carboxyvinyl)-D-glucosamine + NADPH + H+ (R03192, EC 1.3.1.98). Catalysed by UDP-N-acetylmuramate dehydrogenase: murB.

UDP-MurNAc biosynthesis, anhMurNAc => UDP-MurNAc (module M00996, complete in this genome)
(1) 1,6-Anhydro-N-acetyl-beta-muramate => N-Acetylmuramic acid 6-phosphate. ATP + 1,6-Anhydro-N-acetyl-beta-muramate + H2O <=> ADP + N-Acetylmuramic acid 6-phosphate (R12755, EC 2.7.1.170). Catalysed by anhydro-N-acetylmuramic acid kinase: anmK (LMG31886_40350).
(2) N-Acetylmuramic acid 6-phosphate => N-Acetylmuramate. N-Acetylmuramic acid 6-phosphate + H2O <=> N-Acetylmuramate + Orthophosphate (R11785, EC 3.1.3.105). Catalysed by N-acetyl-D-muramate 6-phosphate phosphatase: mupP (LMG31886_19030).
(3) N-Acetylmuramate => N-Acetylmuramic acid alpha-1-phosphate. N-Acetylmuramate + ATP <=> N-Acetylmuramic acid alpha-1-phosphate + ADP (R11024, EC 2.7.1.221). Catalysed by N-acetylmuramate 1-kinase: amgK (LMG31886_14020).
(4) N-Acetylmuramic acid alpha-1-phosphate => UDP-N-acetylmuramate. N-Acetylmuramic acid alpha-1-phosphate + UTP <=> UDP-N-acetylmuramate + Diphosphate (R11025, EC 2.7.7.99). Catalysed by N-acetyl-alpha-D-muramate 1-phosphate uridylyltransferase: murU (LMG31886_14010).

UDP-Glc biosynthesis, Glc => UDP-Glc (module M00549, complete in this genome)
(1) alpha-D-Glucose => alpha-D-Glucose 6-phosphate. ATP + alpha-D-Glucose <=> ADP + alpha-D-Glucose 6-phosphate (R01786, EC 2.7.1.2). Catalysed by glucokinase: glk_1 (LMG31886_12290), glk_2 (LMG31886_12780), glk_3 (LMG31886_20260).
(2) alpha-D-Glucose 6-phosphate <=> D-Glucose 1-phosphate. D-Glucose 1-phosphate <=> alpha-D-Glucose 6-phosphate (R00959, EC 5.4.2.2). Catalysed by phosphomannomutase / phosphoglucomutase: algC (LMG31886_36700), glmM_2 (LMG31886_40480).
(3) D-Glucose 1-phosphate <=> UDP-glucose. UTP + D-Glucose 1-phosphate <=> Diphosphate + UDP-glucose (R00289, EC 2.7.7.9). Catalysed by UTP--glucose-1-phosphate uridylyltransferase: gtaB (LMG31886_19830).

GDP-Man biosynthesis, Fru-6P => GDP-Man (module M01000, complete in this genome)
(1) D-Fructose 6-phosphate <=> D-Mannose 6-phosphate. D-Mannose 6-phosphate <=> D-Fructose 6-phosphate (R00772, EC 5.3.1.8). Catalysed by mannose-1-phosphate guanylyltransferase / mannose-6-phosphate isomerase: algA (LMG31886_36710).
(2) D-Mannose 6-phosphate <=> D-Mannose 1-phosphate (R01818, EC 5.4.2.8). Catalysed by phosphomannomutase / phosphoglucomutase: algC, glmM_2.
(3) D-Mannose 1-phosphate <=> GDP-mannose. GTP + D-Mannose 1-phosphate <=> Diphosphate + GDP-mannose (R00885, EC 2.7.7.13). Catalysed by mannose-1-phosphate guanylyltransferase / mannose-6-phosphate isomerase: algA.

UDP-GlcA/GalA biosynthesis, UDP-Glc => UDP-GlcA => UDP-GalA (module M00999, complete in this genome)
(1) UDP-glucose => UDP-glucuronate. UDP-glucose + H2O + 2 NAD+ <=> UDP-glucuronate + 2 NADH + 2 H+ (R00286, EC 1.1.1.22). Catalysed by UDPglucose 6-dehydrogenase: tuaD (LMG31886_27760).
(2) UDP-glucuronate <=> UDP-D-galacturonate (R01385, EC 5.1.3.6). Catalysed by UDP-glucuronate 4-epimerase: LMG31886_40440.

UDP-Galf biosynthesis, UDP-Glc => UDP-Galf (module M01004, complete in this genome)
(1) UDP-glucose <=> UDP-alpha-D-galactose (R00291, EC 5.1.3.2). Catalysed by UDP-glucose 4-epimerase: galE (LMG31886_38250).
(2) UDP-alpha-D-galactose <=> UDP-alpha-D-galactofuranose (R00505, EC 5.4.99.9). Catalysed by UDP-galactopyranose mutase: rfbD_2 (LMG31886_38270).

Further reactions
* N-Acetyl-D-glucosamine 6-phosphate => D-Glucosamine 6-phosphate. N-Acetyl-D-glucosamine 6-phosphate + H2O <=> D-Glucosamine 6-phosphate + Acetate (R02059, EC 3.5.1.25). Catalysed by N-acetylglucosamine-6-phosphate deacetylase: agaAII (LMG31886_08310).
* N-Acetyl-D-glucosamine => N-Acetyl-alpha-D-glucosamine 1-phosphate. N-Acetyl-D-glucosamine + ATP <=> N-Acetyl-alpha-D-glucosamine 1-phosphate + ADP (R08968, EC 2.7.1.162, 2.7.1.-). Catalysed by N-acetylmuramate 1-kinase: amgK.
* Chitobiose => N-Acetyl-D-glucosamine. Chitobiose + H2O <=> 2 N-Acetyl-D-glucosamine (R00022, EC 3.2.1.52). Catalysed by beta-N-acetylhexosaminidase: nagZ (LMG31886_29920); hexosaminidase: LMG31886_12740.
* alpha-D-Glucose 6-phosphate <=> beta-D-Fructose 6-phosphate (R02740, EC 5.3.1.9). Catalysed by glucose-6-phosphate isomerase: pgi (LMG31886_25190).
* alpha-D-Glucose 6-phosphate <=> D-Fructose 6-phosphate (R13199, EC 5.3.1.9). Catalysed by glucose-6-phosphate isomerase: pgi.
* D-Glucose 1-phosphate <=> CDP-glucose. CTP + D-Glucose 1-phosphate <=> Diphosphate + CDP-glucose (R00956, EC 2.7.7.33). Catalysed by glucose-1-phosphate cytidylyltransferase: rfbF (LMG31886_22730).
* D-Glucose 1-phosphate => dTDP-glucose. dTTP + D-Glucose 1-phosphate <=> Diphosphate + dTDP-glucose (R02328, EC 2.7.7.24). Catalysed by glucose-1-phosphate thymidylyltransferase: rfbA (LMG31886_36740).
* 1,4-beta-D-Xylan => D-Xylose. D-Xylose + 1,4-beta-D-Xylan <=> 1,4-beta-D-Xylan + H2O (R01433, EC 3.2.1.37). Catalysed by xylan 1,4-beta-xylosidase: xynB_1 (LMG31886_41760), LMG31886_42860, dgoD_2 (LMG31886_43320).
* UDP-L-arabinose <=> UDP-L-arabinofuranose (R09009, EC 5.4.99.9). Catalysed by UDP-galactopyranose mutase: rfbD_2.
* Arabinan => L-Arabinose. Arabinan + H2O <=> Arabinan + L-Arabinose (R01762, EC 3.2.1.55). Catalysed by alpha-L-arabinofuranosidase: abf2 (LMG31886_30440).
* D-Mannose => D-Mannose 6-phosphate. Protein N(pi)-phospho-L-histidine + D-Mannose <=> Protein histidine + D-Mannose 6-phosphate (R02630, EC 2.7.1.191). Catalysed by mannose PTS system EIIA component: LMG31886_13790.
* D-Fructose => D-Fructose 6-phosphate. ATP + D-Fructose <=> ADP + D-Fructose 6-phosphate (R00760, EC 2.7.1.4). Catalysed by fructokinase: scrK (LMG31886_27700).

Modules complete in this genome
* UDP-Glc biosynthesis, Glc => UDP-Glc (M00549)
* UDP-GlcNAc biosynthesis, prokaryotes, Fru-6P => UDP-GlcNAc (M00909)
* UDP-MurNAc biosynthesis, Fru-6P => UDP-MurNAc (M00995)
* UDP-GlcA/GalA biosynthesis, UDP-Glc => UDP-GlcA => UDP-GalA (M00999)
* UDP-MurNAc biosynthesis, anhMurNAc => UDP-MurNAc (M00996)
* UDP-Galf biosynthesis, UDP-Glc => UDP-Galf (M01004)
* GDP-Man biosynthesis, Fru-6P => GDP-Man (M01000)
